A KEGG organism pathway
Organism: Nostoc flagelliforme (Prokaryotes > Bacteria > Cyanobacteriota > Nostoc)
Projected from a reference pathway through KEGG orthologs, so not all of it need apply to this organism.

Genes:
COO91_03566: PPIA, peptidyl-prolyl cis-trans isomerase A [K03767; EC 5.2.1.8]

The pathway described above: Viral life cycle - HIV-1 - Nostoc flagelliforme
KEGG pathway nfl03250
Class: Genetic Information Processing > Information processing in viruses
